Organism: Chromobacterium sinusclupearum. Proteins placed by automatic annotation (unreviewed entries).

Sub-pathway: L-cysteine from L-serine
Step 1 of 2: serine O-acetyltransferase (EC 2.3.1.30). Genes: cysE (C2134_02375, A0A2K4MT46)
  L-serine + acetyl-CoA = O-acetyl-L-serine + CoA [RHEA:24560]
Step 2 of 2: cysteine synthase (EC 2.5.1.47). Genes: cysK (C2134_10770, A0A2K4MNM9), C2134_04320 (A0A2K4MSG1)
  O-acetyl-L-serine + hydrogen sulfide = L-cysteine + acetate [RHEA:14829]

Pathway: L-cysteine biosynthesis (amino-acid biosynthesis) in Chromobacterium sinusclupearum.
